13-LOX and 13-HPL pathway

Organism: Arabidopsis thaliana
Source: Plant Reactome R-ATH-1119618; GO: lipoxygenase pathway (GO:0019372)

Inferred computationally, by protein orthology, from the curated rice pathway; names of forms and residue numbers follow that pathway's proteins.

Parent pathway: Secondary metabolism

Steps (the source gives no order):

Step 1. Lipoxygenase
Reaction: LINA + O2 => 13-HPOD
Takes place in: cytosol
Where:
  LINA = linoleic acid
  13-HPOD = 13(S)-HPODE

Step 2. O2+linolenate->13-HPOT
Reaction: ALA + O2 => 13-HPOT
Takes place in: cytosol
Catalysed by: Linoleate 13S-lipoxygenase., linoleate 13S-lipoxygenase activity (EC 1.13.11.12)
Where:
  ALA = alpha-linolenic acid
  13-HPOT = (9Z,11E,13S,15Z)-13-hydroperoxyoctadeca-9,11,15-trienoic acid
  Linoleate 13S-lipoxygenase. = any of Homologues of lipoxygenase protein (LOC_OS03G08220.1), LOX2
  Homologues of lipoxygenase protein (LOC_OS03G08220.1) = any of LOX4, LOX3
Follows, from another pathway: a phosphatidylcholine+H2O->a 1-acyl-2-lyso-glycerophosphocholine+linolenate (in Jasmonic acid biosynthesis)

Members (3): LOX2, LOX3, LOX4